Purine nucleotide biosynthesis in Xenorhabdus bovienii str. kraussei Quebec

Class: Purine metabolism. Proteins placed by automatic annotation (unreviewed entries).

Other members. Genes: purR (XBKQ1_2150006, A0A077P4L5)
